AGORA2 Variovorax paradoxus 110B: Glycolysis/gluconeogenesis
Organism: Variovorax paradoxus 110B
28 reactions and 46 genes.

1. alcohol dehydrogenase (ethanol) (ALCD2x), EC 1.1.1.1, 1.1.1.71
   Ethanol + Nicotinamide adenine dinucleotide <=> Acetaldehyde + proton + Nicotinamide adenine dinucleotide - reduced  (cytosol)
   Genes: G369_RS0121750 or G369_RS0128000 or G369_RS0103725 or G369_RS0129800

2. Aldehyde Dehydrogenase (Acetaldehyde, NAD) (ALDD2x), EC 1.2.1.3, 1.2.1.5
   Acetaldehyde + Water + Nicotinamide adenine dinucleotide => Acetate + 2 proton + Nicotinamide adenine dinucleotide - reduced  (cytosol)
   Genes: G369_RS0132735 or G369_RS0117520 or G369_RS0101090 or G369_RS0131515 or G369_RS0105680 or G369_RS0134045 or G369_RS0132280 or G369_RS0118705 or G369_RS0121915 or G369_RS0100430

3. Acetyl Coenzyme A Synthetase (ACS), EC 6.2.1.1
   Acetate + ATP + Coenzyme A => Acetyl-CoA + AMP + Diphosphate  (cytosol)
   Genes: G369_RS0102225 or G369_RS0127890

4. pyruvate dehydrogenase (dihydrolipoamide) reversible (PDHbr), EC 2.3.1.12
   S-Acetyldihydrolipoamide + Coenzyme A <=> Acetyl-CoA + dihydrolipoamide  (cytosol)
   Genes: G369_RS0106340

5. pyruvate dehydrogenase (dihydrolipoamide dehydrogenase) (PDHc), EC 1.8.1.4
   dihydrolipoamide + Nicotinamide adenine dinucleotide => proton + lipoamide + Nicotinamide adenine dinucleotide - reduced  (cytosol)
   Genes: G369_RS0106280 or G369_RS0106330

6. aldehyde dehydrogenase D glyceraldehyde NAD (ALDD8x)
   D-Glyceraldehyde + Water + Nicotinamide adenine dinucleotide => D-glycerate + 2 proton + Nicotinamide adenine dinucleotide - reduced  (cytosol)
   Genes: G369_RS0100430 or G369_RS0121915 or G369_RS0132280 or G369_RS0118705 or G369_RS0134045 or G369_RS0105680 or G369_RS0131515 or G369_RS0101090 or G369_RS0117520 or G369_RS0132735

7. Enolase (ENO), EC 4.2.1.11
   D-Glycerate 2-phosphate <=> Water + Phosphoenolpyruvate  (cytosol)
   Genes: G369_RS0120845

8. Pyruvate Kinase (PYK), EC 2.7.1.40
   ADP + proton + Phosphoenolpyruvate => ATP + Pyruvate  (cytosol)
   Genes: G369_RS0110260 or G369_RS0122160

9. L-Lactate Dehydrogenase (LDH_L), EC 1.1.1.27
   L-lactate + Nicotinamide adenine dinucleotide <=> proton + Nicotinamide adenine dinucleotide - reduced + Pyruvate  (cytosol)
   Genes: G369_RS0111790 or G369_RS36615 or G369_RS0116370

10. phosphoenolpyruvate synthase (PPS), EC 2.7.9.2
   ATP + Water + Pyruvate => AMP + 2 proton + Phosphoenolpyruvate + hydrogenphosphate  (cytosol)
   Genes: G369_RS0109920 or G369_RS0120555

11. aldose 1-epimerase (glucose), reversible (GALM1r), EC 5.1.3.3
   beta D-glucose <=> D-glucose  (cytosol)
   Genes: G369_RS0113575 or G369_RS0112795

12. Hexokinase (D-Glucose:ATP) (HEX1), EC 2.7.1.1, 2.7.1.2
   ATP + D-glucose => ADP + D-Glucose 6-phosphate + proton  (cytosol)

13. alpha-D-Glucose 6-phosphate ketol-isomerase (G6PI), EC 5.3.1.9
   D-Glucose 6-phosphate <=> beta-D-glucose 6-phosphate  (cytosol)
   Genes: G369_RS0113175

14. beta-D-Glucose 6-phosphate ketol-isomerase (G6PI3), EC 5.3.1.9
   beta-D-glucose 6-phosphate <=> D-Fructose 6-phosphate  (cytosol)
   Genes: G369_RS0113175

15. Phosphofructokinase (PFK), EC 2.7.1.11
   ATP + D-Fructose 6-phosphate => ADP + D-Fructose 1,6-bisphosphate + proton  (cytosol)
   Genes: G369_RS0118985

16. Fructose-Bisphosphate Aldolase (FBA), EC 4.1.2.13
   D-Fructose 1,6-bisphosphate <=> Dihydroxyacetone phosphate + Glyceraldehyde 3-phosphate  (cytosol)
   Genes: G369_RS0110280 or G369_RS0105185

17. Triose-Phosphate Isomerase (TPI), EC 5.3.1.1
   Dihydroxyacetone phosphate <=> Glyceraldehyde 3-phosphate  (cytosol)
   Genes: G369_RS0107630

18. Glyceraldehyde-3-Phosphate Dehydrogenase (GAPD), EC 1.2.1.12, 1.2.1.59
   Glyceraldehyde 3-phosphate + Nicotinamide adenine dinucleotide + hydrogenphosphate <=> 3-Phospho-D-glyceroyl phosphate + proton + Nicotinamide adenine dinucleotide - reduced  (cytosol)
   Genes: G369_RS0109400

19. Acylphosphatase (ACYP), EC 3.6.1.7
   3-Phospho-D-glyceroyl phosphate + Water => 3-Phospho-D-glycerate + proton + hydrogenphosphate  (cytosol)
   Genes: G369_RS0122985

20. Phosphoglycerate Kinase (PGK), EC 2.7.2.3
   3-Phospho-D-glycerate + ATP <=> 3-Phospho-D-glyceroyl phosphate + ADP  (cytosol)
   Genes: G369_RS0110255

21. Phosphoglycerate Mutase (PGM), EC 5.4.2.1, 5.4.2.11, 5.4.2.12
   D-Glycerate 2-phosphate <=> 3-Phospho-D-glycerate  (cytosol)
   Genes: G369_RS0124040 or G369_RS0134125 or G369_RS0125135

22. Fructose-Bisphosphatase (FBP), EC 3.1.3.11
   D-Fructose 1,6-bisphosphate + Water => D-Fructose 6-phosphate + hydrogenphosphate  (cytosol)
   Genes: G369_RS0132425

23. Glucose-6-Phosphate Isomerase (PGI), EC 5.3.1.9
   D-Glucose 6-phosphate <=> D-Fructose 6-phosphate  (cytosol)
   Genes: G369_RS0113175

24. phosphoglucomutase (PGMT2), EC 5.4.2.2
   beta D-Glucose 1-phosphate <=> beta-D-glucose 6-phosphate  (cytosol)
   Genes: G369_RS0132435

25. Phosphoglucomutase (PGMT), EC 5.4.2.2, 5.4.2.5, 5.4.2.8
   D-Glucose 1-phosphate <=> D-Glucose 6-phosphate  (cytosol)
   Genes: G369_RS0115145 or G369_RS0103160

26. glucose-1-phosphate adenylyltransferase (GLGC), EC 2.7.7.27
   ATP + D-Glucose 1-phosphate + proton => ADP alpha-D-glucoside(2-) + Diphosphate  (cytosol)
   Genes: G369_RS0118865 and unknown gene

27. Phosphoenolpyruvate Carboxykinase (GTP) (PEPCK), EC 4.1.1.32
   GTP + Oxaloacetate => Carbon dioxide + GDP + Phosphoenolpyruvate  (cytosol)
   Genes: G369_RS0133615

28. Phosphofructokinase (PFK_2), EC 2.7.1.11
   ATP + D-Tagatose 6-phosphate => ADP + proton + D-Tagatose 1,6-biphosphate  (cytosol)
   Genes: G369_RS0118985

Genes: G369_RS0102225, G369_RS0127890, G369_RS0122985, G369_RS0121750, G369_RS0128000, G369_RS0103725, G369_RS0129800, G369_RS0132735, G369_RS0117520, G369_RS0101090, G369_RS0131515, G369_RS0105680, G369_RS0134045, G369_RS0132280, G369_RS0118705, G369_RS0121915, G369_RS0100430, G369_RS0120845, G369_RS0110280, G369_RS0105185, G369_RS0132425, G369_RS0113175, G369_RS0113575, G369_RS0112795, G369_RS0109400, G369_RS0118865, G369_RS0111790, G369_RS36615, G369_RS0116370, G369_RS0106340, G369_RS0106280, G369_RS0106330, G369_RS0133615, G369_RS0118985, G369_RS0110255, G369_RS0124040, G369_RS0134125, G369_RS0125135, G369_RS0115145, G369_RS0103160, G369_RS0132435, G369_RS0109920, G369_RS0120555, G369_RS0110260, G369_RS0122160, G369_RS0107630